# Amino sugar and nucleotide sugar metabolism - Hydrogenovibrio marinus
KEGG pathway hmar00520
Organism: Hydrogenovibrio marinus (Prokaryotes > Bacteria > other Gammaproteobacteria > Hydrogenovibrio)
Derived from the reference map by orthology, which does not show that the pathway is active here.
Class: Metabolism > Glycan biosynthesis and metabolism

[UDP-MurNAc biosynthesis, Fru-6P => UDP-MurNAc (module M00995, complete in this genome)]
1) D-Fructose 6-phosphate => D-Glucosamine 6-phosphate. L-Glutamine + D-Fructose 6-phosphate <=> L-Glutamate + D-Glucosamine 6-phosphate (R00768, EC 2.6.1.16). Catalysed by glutamine---fructose-6-phosphate transaminase (isomerizing): glmS (HVMH_0565).
2) D-Glucosamine 6-phosphate <=> alpha-D-Glucosamine 1-phosphate. alpha-D-Glucosamine 1-phosphate <=> D-Glucosamine 6-phosphate (R02060, EC 5.4.2.10). Catalysed by phosphoglucosamine mutase: glmM (HVMH_1578).
3) alpha-D-Glucosamine 1-phosphate => N-Acetyl-alpha-D-glucosamine 1-phosphate. Acetyl-CoA + alpha-D-Glucosamine 1-phosphate <=> CoA + N-Acetyl-alpha-D-glucosamine 1-phosphate (R05332, EC 2.3.1.157). Catalysed by bifunctional UDP-N-acetylglucosamine pyrophosphorylase / glucosamine-1-phosphate N-acetyltransferase: glmU (HVMH_2270).
4) N-Acetyl-alpha-D-glucosamine 1-phosphate => UDP-N-acetyl-alpha-D-glucosamine. UTP + N-Acetyl-alpha-D-glucosamine 1-phosphate <=> Diphosphate + UDP-N-acetyl-alpha-D-glucosamine (R00416, EC 2.7.7.23). Catalysed by bifunctional UDP-N-acetylglucosamine pyrophosphorylase / glucosamine-1-phosphate N-acetyltransferase: glmU.
5) UDP-N-acetyl-alpha-D-glucosamine => UDP-N-acetyl-3-(1-carboxyvinyl)-D-glucosamine. Phosphoenolpyruvate + UDP-N-acetyl-alpha-D-glucosamine <=> UDP-N-acetyl-3-(1-carboxyvinyl)-D-glucosamine + Orthophosphate (R00660, EC 2.5.1.7). Catalysed by UDP-N-acetylglucosamine 1-carboxyvinyltransferase: murA (HVMH_1407).
6) UDP-N-acetyl-3-(1-carboxyvinyl)-D-glucosamine => UDP-N-acetylmuramate. UDP-N-acetylmuramate + NAD+ <=> UDP-N-acetyl-3-(1-carboxyvinyl)-D-glucosamine + NADH + H+ (R03191, EC 1.3.1.98). Catalysed by UDP-N-acetylmuramate dehydrogenase: murB (HVMH_1298). Alternatively: UDP-N-acetylmuramate + NADP+ <=> UDP-N-acetyl-3-(1-carboxyvinyl)-D-glucosamine + NADPH + H+ (R03192, EC 1.3.1.98). Catalysed by UDP-N-acetylmuramate dehydrogenase: murB.

[UDP-MurNAc biosynthesis, anhMurNAc => UDP-MurNAc (module M00996, complete in this genome)]
1) 1,6-Anhydro-N-acetyl-beta-muramate => N-Acetylmuramic acid 6-phosphate. ATP + 1,6-Anhydro-N-acetyl-beta-muramate + H2O <=> ADP + N-Acetylmuramic acid 6-phosphate (R12755, EC 2.7.1.170). Catalysed by anhydro-N-acetylmuramic acid kinase: anmK (HVMH_0380).
2) N-Acetylmuramic acid 6-phosphate => N-Acetylmuramate. N-Acetylmuramic acid 6-phosphate + H2O <=> N-Acetylmuramate + Orthophosphate (R11785, EC 3.1.3.105). Catalysed by N-acetyl-D-muramate 6-phosphate phosphatase: gph-1 (HVMH_1195).
3) N-Acetylmuramate => N-Acetylmuramic acid alpha-1-phosphate. N-Acetylmuramate + ATP <=> N-Acetylmuramic acid alpha-1-phosphate + ADP (R11024, EC 2.7.1.221). Catalysed by N-acetylmuramate 1-kinase: HVMH_0689.
4) N-Acetylmuramic acid alpha-1-phosphate => UDP-N-acetylmuramate. N-Acetylmuramic acid alpha-1-phosphate + UTP <=> UDP-N-acetylmuramate + Diphosphate (R11025, EC 2.7.7.99). Catalysed by N-acetyl-alpha-D-muramate 1-phosphate uridylyltransferase: HVMH_0690.

[UDP-Glc biosynthesis, Glc => UDP-Glc (module M00549, complete in this genome)]
1) alpha-D-Glucose => alpha-D-Glucose 6-phosphate. ATP + alpha-D-Glucose <=> ADP + alpha-D-Glucose 6-phosphate (R01786, EC 2.7.1.2). Catalysed by glucokinase: glk (HVMH_1339).
2) alpha-D-Glucose 6-phosphate <=> D-Glucose 1-phosphate. D-Glucose 1-phosphate <=> alpha-D-Glucose 6-phosphate (R00959, EC 5.4.2.2). Catalysed by phosphoglucomutase: pgm (HVMH_2189); phosphomannomutase / phosphoglucomutase: HVMH_2033.
3) D-Glucose 1-phosphate <=> UDP-glucose. UTP + D-Glucose 1-phosphate <=> Diphosphate + UDP-glucose (R00289, EC 2.7.7.9). Catalysed by UTP--glucose-1-phosphate uridylyltransferase: galU (HVMH_0746).

[GDP-Man biosynthesis, Man => GDP-Man (module M01015, partly present)]
1) D-Mannose => D-Mannose 6-phosphate. Reaction R01326. No gene is listed for this step.
2) D-Mannose 6-phosphate <=> D-Mannose 1-phosphate (R01818, EC 5.4.2.8). Catalysed by phosphomannomutase / phosphoglucomutase: HVMH_2033.
3) D-Mannose 1-phosphate <=> GDP-mannose. GTP + D-Mannose 1-phosphate <=> Diphosphate + GDP-mannose (R00885, EC 2.7.7.13). Catalysed by mannose-1-phosphate guanylyltransferase: xanB (HVMH_0589).

[Further reactions]
  UDP-glucose => UDP-glucuronate. UDP-glucose + H2O + 2 NAD+ <=> UDP-glucuronate + 2 NADH + 2 H+ (R00286, EC 1.1.1.22). Catalysed by UDPglucose 6-dehydrogenase: HVMH_0748, HVMH_1748.
  UDP-N-acetyl-alpha-D-glucosamine <=> UDP-N-acetyl-D-mannosamine (R00420, EC 5.1.3.14). Catalysed by UDP-N-acetylglucosamine 2-epimerase (non-hydrolysing): HVMH_0601.
  N-Acetyl-D-glucosamine => N-Acetyl-alpha-D-glucosamine 1-phosphate. N-Acetyl-D-glucosamine + ATP <=> N-Acetyl-alpha-D-glucosamine 1-phosphate + ADP (R08968, EC 2.7.1.162, 2.7.1.-). Catalysed by N-acetylmuramate 1-kinase: HVMH_0689.
  Chitobiose => N-Acetyl-D-glucosamine. Chitobiose + H2O <=> 2 N-Acetyl-D-glucosamine (R00022, EC 3.2.1.52). Catalysed by beta-N-acetylhexosaminidase: nagZ (HVMH_1300).
  alpha-D-Glucose 6-phosphate <=> beta-D-Fructose 6-phosphate (R02740, EC 5.3.1.9). Catalysed by glucose-6-phosphate isomerase: pgi (HVMH_0747).
  alpha-D-Glucose 6-phosphate <=> D-Fructose 6-phosphate (R13199, EC 5.3.1.9). Catalysed by glucose-6-phosphate isomerase: pgi.
  D-Glucose 1-phosphate <=> ADP-glucose. ATP + D-Glucose 1-phosphate <=> Diphosphate + ADP-glucose (R00948, EC 2.7.7.27). Catalysed by glucose-1-phosphate adenylyltransferase: glgC (HVMH_1338).
  D-Glucose 1-phosphate <=> CDP-glucose. CTP + D-Glucose 1-phosphate <=> Diphosphate + CDP-glucose (R00956, EC 2.7.7.33). Catalysed by glucose-1-phosphate cytidylyltransferase: ddhA (HVMH_0572).
  GDP-L-fucose <=> GDP-4-dehydro-6-deoxy-D-mannose. GDP-L-fucose + NADP+ <=> GDP-4-dehydro-6-deoxy-D-mannose + NADPH + H+ (R05692, EC 1.1.1.271). Catalysed by GDP-L-fucose synthase: fcl (HVMH_0582).
  D-Fructose => D-Fructose 6-phosphate. ATP + D-Fructose <=> ADP + D-Fructose 6-phosphate (R00760, EC 2.7.1.4). Catalysed by fructokinase: scrK (HVMH_0658), HVMH_1732.

[Other genes on the map]
  wbjB (HVMH_0600): UDP-glucose 4-epimerase [K15894; EC 4.2.1.115]
  spsE (HVMH_1511): N-acetylneuraminate synthase [K18430; EC 2.5.1.101]
  neuA (HVMH_1501): hypothetical protein [K18431; EC 2.7.7.82]
  gmd (HVMH_0581): GDP-mannose 4,6-dehydratase [K01711; EC 4.2.1.47]
  HVMH_1513: aminotransferase DegT [K13010; EC 2.6.1.102]
  rfbG (HVMH_0573): CDP-glucose 4,6-dehydratase [K01709; EC 4.2.1.45]
  ddhC (HVMH_0574): lipopolysaccharide biosynthesis protein RfbH [K12452; EC 1.17.1.1]
  HVMH_0583: CDP-4-keto-6-deoxy-D-glucose-3-dehydrase [K12452, K21131; EC 1.17.1.1, 4.2.1.168]
  ascD (HVMH_0571): CDP-6-deoxy-L-threo-D-glycero-4-hexulose-3-dehydr ase reductase [K00523; EC 1.17.1.1]
  HVMH_2218: hypothetical protein [K00523; EC 1.17.1.1]

[Modules complete in this genome]
  UDP-Glc biosynthesis, Glc => UDP-Glc (M00549)
  UDP-GlcNAc biosynthesis, prokaryotes, Fru-6P => UDP-GlcNAc (M00909)
  UDP-MurNAc biosynthesis, Fru-6P => UDP-MurNAc (M00995)
  UDP-MurNAc biosynthesis, anhMurNAc => UDP-MurNAc (M00996)
